RNA processing > pre-mRNA splicing > spliceosome assembly and disassembly > Intron-Lariat Spliceosome (ILS) complex > component ILP1
Micromonas commoda, MapMan bin assignment (PLAZA 5.0)

Identifier: 16.2.7.3.1
Parent bin: RNA processing > pre-mRNA splicing > spliceosome assembly and disassembly > Intron-Lariat Spliceosome (ILS) complex

Genes assigned to this bin (1):
- MCO14G506
